Exchange and demand reactions in Legionella birminghamensis CDC 1407 AL 14
Subsystem of EMBL GEMs Legionella birminghamensis CDC 1407 AL 14, a genome-scale metabolic model of Legionella birminghamensis CDC 1407 AL 14. It holds 129 reactions.

Boundary reactions, extracellular space, both ways: D-Glucose; H2O; H+; 2-Phosphoglycolate; 3,4-Dihydroxybenzoate; L-Leucine; 4-Hydroxybenzoate; Chloride; Dextrin; Starch; L-Arabinose; 4-Aminobutanoate; Acetoacetate; Acetaldehyde; Acetate; Phosphate; R Acetoin; Ammonium; Adenine; D-Alanyl-D-alanine; L-Asparagine; D-Alanine; L-Glutamine; L-Serine; L-Threonine; L-Arginine; Allantoin; N-Acetyl-D-glucosamine(anhydrous)N-Acetylmuramic acid; Fe3+; L-Lysine; Ornithine; L-Aspartate; Arsenite; Arsenate; Potassium; L-Proline; Methanol; Butyrate (n-C4:0); Benzoate; Calcium; Citrate; L-Citrulline; Magnesium; Mn2+; Co2+; Zinc; Formate; Oxalate; CO2; Core oligosaccharide lipid A; Cu2+; Cu+; O2; L-Glutamate; Diacetyl; Decanoate (n-C10:0); Dodecanoate (n-C12:0); D-Lactate; D-Serine; D-Galacturonate; Hexadecanoate (n-C16:0); Hexadecenoate (n-C16:1); Octadecanoate (n-C18:0); Octadecenoate (n-C18:1); Tetradecanoate (n-C14:0); Ethanolamine; Ethanol; H2; Fe2+; D-Fructose; Sn-Glycero-3-phosphocholine; Sn-Glycero-3-phospho-1-inositol; Glycerophosphoserine; D-Galactose; D-Glucuronate; Glycerol 3-phosphate; Glycine betaine; Glycerol 2-phosphate; Glycolate; Glycerol; Guanine; Hydrogen sulfide; L-Histidine; 4-Hydroxyphenylacetate; Hypoxanthine; Hexanoate (n-C6:0); Isobutyrate; L-Isoleucine; Indole; Myo-Inositol; KDO(2)-lipid IV(A); KDO(2)-lipid (A); Hepta-acylated core oligosaccharide lipid A (E. coli); Hepta-acylated KDO(2)-lipid (A); Maltoheptaose; Maltohexaose; D-Mannose 1-phosphate; L-Methionine; Methanesulfonate; Nitrous oxide; Nitrite; Nitrate; Nitric oxide; Undecaprenyl diphosphate galactose-rhamnose-mannose-abequose-acetyl; Octanoate (n-C8:0); Propionate (n-C3:0); L-Prolinylglycine; O-Phospho-L-serine; Putrescine; Pyridoxine; Pyruvate; Sulfate; L-Tryptophan; L-Valine; Spermidine; Salmochelin-S4-Fe-III; Salmochelin-S4; Sulfur; Tetrathionate; Trimethylamine; Trimethylamine N-oxide; Toluene; Trehalose; Thiosulfate; Tetradecenoate (n-C14:1).
Boundary reactions, cytosol, leaves the system: 2-Octaprenyl-6-hydroxyphenol; 4-Hydroxy-benzyl alcohol; 5'-deoxyribose; Heme O.